# Phenylalanine, tyrosine and tryptophan biosynthesis - Cryptococcus gattii
KEGG pathway cgi00400
Organism: Cryptococcus gattii (Eukaryotes > Fungi > Basidiomycetes > Tremellomycetes)
The steps and any description are KEGG's general ones. This genome's genes are matched to them by orthology.
Class: Metabolism > Amino acid metabolism

Shikimate pathway, phosphoenolpyruvate + erythrose-4P => chorismate (module M00022, complete in this genome):
1. Phosphoenolpyruvate + D-Erythrose 4-phosphate => 2-Dehydro-3-deoxy-D-arabino-heptonate 7-phosphate. Phosphoenolpyruvate + D-Erythrose 4-phosphate + H2O <=> 2-Dehydro-3-deoxy-D-arabino-heptonate 7-phosphate + Orthophosphate (R01826, EC 2.5.1.54). Catalysed by 3-deoxy-7-phosphoheptulonate synthase: CGB_C6250C, CGB_D0170C, CGB_I1700C.
2. 2-Dehydro-3-deoxy-D-arabino-heptonate 7-phosphate => 3-Dehydroquinate. 2-Dehydro-3-deoxy-D-arabino-heptonate 7-phosphate <=> 3-Dehydroquinate + Orthophosphate (R03083, EC 4.2.3.4). Catalysed by pentafunctional AROM polypeptide: CGB_B5500W.
3. 3-Dehydroquinate <=> 3-Dehydroshikimate. 3-Dehydroquinate <=> 3-Dehydroshikimate + H2O (R03084, EC 4.2.1.10). Catalysed by pentafunctional AROM polypeptide: CGB_B5500W.
4. 3-Dehydroshikimate <=> Shikimate. Shikimate + NADP+ <=> 3-Dehydroshikimate + NADPH + H+ (R02413, EC 1.1.1.25). Catalysed by pentafunctional AROM polypeptide: CGB_B5500W.
5. Shikimate => Shikimate 3-phosphate. ATP + Shikimate <=> ADP + Shikimate 3-phosphate (R02412, EC 2.7.1.71). Catalysed by pentafunctional AROM polypeptide: CGB_B5500W.
6. Shikimate 3-phosphate <=> 5-O-(1-Carboxyvinyl)-3-phosphoshikimate. Phosphoenolpyruvate + Shikimate 3-phosphate <=> Orthophosphate + 5-O-(1-Carboxyvinyl)-3-phosphoshikimate (R03460, EC 2.5.1.19). Catalysed by pentafunctional AROM polypeptide: CGB_B5500W.
7. 5-O-(1-Carboxyvinyl)-3-phosphoshikimate => Chorismate. 5-O-(1-Carboxyvinyl)-3-phosphoshikimate <=> Chorismate + Orthophosphate (R01714, EC 4.2.3.5). Catalysed by chorismate synthase: CGB_L3320C.

Tryptophan biosynthesis, chorismate => tryptophan (module M00023, complete in this genome):
1. Chorismate => Anthranilate. Chorismate + Ammonia <=> Anthranilate + Pyruvate + H2O (R00985, EC 4.1.3.27). Catalysed by anthranilate synthase component I: CGB_F2090W; anthranilate synthase / indole-3-glycerol phosphate synthase / phosphoribosylanthranilate isomerase: CGB_H1160W. Alternatively: Chorismate + L-Glutamine <=> Anthranilate + Pyruvate + L-Glutamate (R00986, EC 4.1.3.27). Catalysed by anthranilate synthase component I: CGB_F2090W; anthranilate synthase / indole-3-glycerol phosphate synthase / phosphoribosylanthranilate isomerase: CGB_H1160W.
2. Anthranilate <=> N-(5-Phospho-D-ribosyl)anthranilate. N-(5-Phospho-D-ribosyl)anthranilate + Diphosphate <=> Anthranilate + 5-Phospho-alpha-D-ribose 1-diphosphate (R01073, EC 2.4.2.18). Catalysed by anthranilate phosphoribosyltransferase: CGB_A9290C.
3. N-(5-Phospho-D-ribosyl)anthranilate <=> 1-(2-Carboxyphenylamino)-1-deoxy-D-ribulose 5-phosphate (R03509, EC 5.3.1.24). Catalysed by anthranilate synthase / indole-3-glycerol phosphate synthase / phosphoribosylanthranilate isomerase: CGB_H1160W.
4. 1-(2-Carboxyphenylamino)-1-deoxy-D-ribulose 5-phosphate <=> Indoleglycerol phosphate. 1-(2-Carboxyphenylamino)-1-deoxy-D-ribulose 5-phosphate <=> Indoleglycerol phosphate + CO2 + H2O (R03508, EC 4.1.1.48). Catalysed by anthranilate synthase / indole-3-glycerol phosphate synthase / phosphoribosylanthranilate isomerase: CGB_H1160W.
5. Indoleglycerol phosphate <=> L-Tryptophan. L-Serine + Indoleglycerol phosphate <=> L-Tryptophan + D-Glyceraldehyde 3-phosphate + H2O (R02722, EC 4.2.1.20). Catalysed by tryptophan synthase: CGB_A7080C.

Tyrosine biosynthesis, chorismate => HPP => tyrosine (module M00025, complete in this genome):
1. Chorismate <=> Prephenate (R01715, EC 5.4.99.5). Catalysed by chorismate mutase: CGB_M0600C.
2. Prephenate <=> 3-(4-Hydroxyphenyl)pyruvate. Prephenate + NADP+ <=> 3-(4-Hydroxyphenyl)pyruvate + CO2 + NADPH + H+ (R01730, EC 1.3.1.13). Catalysed by prephenate dehydrogenase (NADP+): CGB_K0270C.
3. 3-(4-Hydroxyphenyl)pyruvate <=> L-Tyrosine. L-Tyrosine + 2-Oxoglutarate <=> 3-(4-Hydroxyphenyl)pyruvate + L-Glutamate (R00734, EC 2.6.1.1, 2.6.1.5, 2.6.1.57, 2.6.1.9). Catalysed by histidinol-phosphate aminotransferase: CGB_A3330W; aromatic amino acid aminotransferase I / 2-aminoadipate transaminase: aromatic aminotransferase (CGB_A3370W); aspartate aminotransferase, mitochondrial: CGB_E2270W, CGB_M0340W, CGB_M1170C.

Further reactions:
* Phenylpyruvate <=> L-Phenylalanine. L-Phenylalanine + 2-Oxoglutarate <=> Phenylpyruvate + L-Glutamate (R00694, EC 2.6.1.1, 2.6.1.5, 2.6.1.57, 2.6.1.9). Catalysed by histidinol-phosphate aminotransferase: CGB_A3330W; aromatic amino acid aminotransferase I / 2-aminoadipate transaminase: aromatic aminotransferase; aspartate aminotransferase, mitochondrial: CGB_E2270W, CGB_M0340W, CGB_M1170C.

Compounds on the reference map, across all species:
Phosphoenolpyruvate; L-Tryptophan; L-Phenylalanine; L-Tyrosine; Anthranilate; 5-Phospho-alpha-D-ribose 1-diphosphate; Phenylpyruvate; 3,4-Dihydroxybenzoate; Chorismate; Prephenate; D-Erythrose 4-phosphate; Quinate; D-Fructose 1,6-bisphosphate; L-Aspartate 4-semialdehyde; Indole; Shikimate; 3-Hydroxybenzoate; L-Arogenate; 3-Dehydroquinate; D-Fructose 1-phosphate; 3-(4-Hydroxyphenyl)pyruvate; 5-O-(1-Carboxyvinyl)-3-phosphoshikimate; 1-(2-Carboxyphenylamino)-1-deoxy-D-ribulose 5-phosphate; 3-Dehydroshikimate; Shikimate 3-phosphate; Indoleglycerol phosphate; N-(5-Phospho-D-ribosyl)anthranilate; 2-Dehydro-3-deoxy-D-arabino-heptonate 7-phosphate; 6-Deoxy-5-ketofructose 1-phosphate; 2-Amino-3,7-dideoxy-D-threo-hept-6-ulosonic acid; L-Homophenylalanine; 2-Oxo-4-phenylbutyric acid; 2-Benzylmalic acid; 3-Benzylmalic acid; (4R,5R)-4,5-Dihydroxycyclohexa-1(6),2-diene-1-carboxylate

Modules complete in this genome:
* Shikimate pathway, phosphoenolpyruvate + erythrose-4P => chorismate (M00022)
* Tryptophan biosynthesis, chorismate => tryptophan (M00023)
* Tyrosine biosynthesis, chorismate => HPP => tyrosine (M00025)

Related pathways:
* Glycolysis / Gluconeogenesis; Pentose phosphate pathway; Ubiquinone and other terpenoid-quinone biosynthesis; Tyrosine metabolism; Phenylalanine metabolism; Tryptophan metabolism; Carbon fixation by Calvin cycle; Folate biosynthesis
